Biosynthesis of various plant secondary metabolites - Cellulosimicrobium protaetiae
KEGG pathway cprt00999
Organism: Cellulosimicrobium protaetiae (Prokaryotes > Bacteria > Actinomycetota > Cellulosimicrobium)
Projected from a reference pathway through KEGG orthologs, so not all of it need apply to this organism.
Class: Metabolism > Biosynthesis of other secondary metabolites

## Reactions
L-Methionine => S-Adenosyl-L-methionine. Orthophosphate + Diphosphate + S-Adenosyl-L-methionine <=> ATP + L-Methionine + H2O (R00177, EC 2.5.1.6). Catalysed by S-adenosylmethionine synthetase: FIC82_012195.
cis-beta-D-Glucosyl-2-hydroxycinnamate => cis-2-Hydroxycinnamate. cis-beta-D-Glucosyl-2-hydroxycinnamate + H2O <=> cis-2-Hydroxycinnamate + D-Glucose (R04998, EC 3.2.1.21). Catalysed by beta-glucosidase: FIC82_018195, FIC82_005290; beta-glucosidase: FIC82_002355, FIC82_007500, FIC82_008250.
